One subsystem of KBase model GCF_000018425.1, a genome-scale metabolic model of Candidatus Desulforudis audaxviator MP104C: 3 reactions and 3 genes.
The model file names no subsystems; reactions are grouped by the subsystem or pathway that their identifiers have in BiGG, VMH, KEGG or MetaCyc, so a group may be only a fragment of its pathway.

1. UDP-N-acetylmuramate:L-alanine ligase (ADP-forming), EC 6.3.2.8
   ATP + L-Alanine + UDP-MurNAc => ADP + Phosphate + H+ + UDP-N-acetylmuramoyl-L-alanine  (cytosol)
   Genes: DAUD_RS07260

2. UDP-N-acetylmuramoyl-L-alanine:D-glutamate ligase(ADP-forming), EC 6.3.2.9
   ATP + D-Glutamate + UDP-N-acetylmuramoyl-L-alanine => ADP + Phosphate + H+ + UDP-N-acetylmuramoyl-L-alanyl-D-glutamate  (cytosol)
   Genes: DAUD_RS07275

3. glutamate racemase, EC 5.1.1.3
   L-Glutamate <=> D-Glutamate  (cytosol)
   Genes: DAUD_RS07655

Genes: DAUD_RS07260, DAUD_RS07275, DAUD_RS07655

Subsystem: D-Glutamine and D-glutamate metabolism